Tryptophan metabolism in Photorhabdus luminescens H1 H1 C1
Subsystem of AGORA2 Photorhabdus luminescens H1 H1 C1, a genome-scale metabolic model of Photorhabdus luminescens H1 H1 C1, version 2.01. It holds 10 reactions and 8 genes.
Reactions are grouped by the subsystem they have in other AGORA2 strains.

- 2 Acetyl-CoA <=> Acetoacetyl-CoA + CoA in the cytoplasm. Acetyl Coenzyme A C-Acetyltransferase (EC 2.3.1.9), encoded by C6H66_RS04315 or C6H66_RS01475 or C6H66_RS04315 or C6H66_RS01475.
- chorismate + L-glutamine => anthranilate + L-glutamate + H+ + Pyruvate in the cytoplasm. anthranilate synthase (EC 4.1.3.27), encoded by C6H66_RS03140 and C6H66_RS03135.
- anthranilate + 5-Phospho-alpha-D-ribose 1-diphosphate => Diphosphate + N-(5-Phospho-D-ribosyl)anthranilate in the cytoplasm. anthranilate phosphoribosyltransferase (EC 2.4.2.18), encoded by C6H66_RS03130.
- N-(5-Phospho-D-ribosyl)anthranilate <=> 1-(2-Carboxyphenylamino)-1-deoxy-D-ribulose 5-phosphate in the cytoplasm. phosphoribosylanthranilate isomerase (EC 5.3.1.24), encoded by C6H66_RS03125.
- 1-(2-Carboxyphenylamino)-1-deoxy-D-ribulose 5-phosphate + H+ => C-(3-Indolyl)-glycerol 3-phosphate + CO2 + H2O in the cytoplasm. indole-3-glycerol-phosphate synthase (EC 4.1.1.48), encoded by C6H66_RS03125.
- C-(3-Indolyl)-glycerol 3-phosphate + L-serine => Glyceraldehyde 3-phosphate + H2O + L-tryptophan in the cytoplasm. tryptophan synthase (indoleglycerol phosphate) (EC 4.2.1.20), encoded by C6H66_RS03115 and C6H66_RS03120.
- C-(3-Indolyl)-glycerol 3-phosphate <=> Glyceraldehyde 3-phosphate + Indole in the cytoplasm. (1S,2R)-1-C-(indol-3-yl)glycerol 3-phosphate (EC 4.2.1.20), encoded by C6H66_RS03115 and C6H66_RS03120.
- H2O + L-tryptophan <=> Indole + Ammonium + Pyruvate in the cytoplasm. Tryptophanase (L-tryptophan) (EC 4.1.99.1), no gene assigned.
- Indole + L-serine => H2O + L-tryptophan in the cytoplasm. tryptophan synthase (indole) (EC 4.2.1.122, 4.2.1.20), encoded by C6H66_RS03120 and C6H66_RS03115.
- chorismate + Ammonium => anthranilate + H2O + H+ + Pyruvate in the cytoplasm. anthranilate synthase 2 (EC 4.1.3.27), encoded by C6H66_RS03135 and C6H66_RS03140.